Thiamine diphosphate biosynthesis in Sinobacterium caligoides

Class: Cofactor biosynthesis. Proteins placed by automatic annotation (unreviewed entries).

Sub-pathway: thiamine phosphate from 4-amino-2-methyl-5-diphosphomethylpyrimidine and 4-methyl-5-(2-phosphoethyl)-thiazole
Step 1 of 1: thiamine phosphate synthase (EC 2.5.1.3). Genes: thiE (EDC56_2060, A0A3N2DPB5)
  2-(2-carboxy-4-methylthiazol-5-yl)ethyl phosphate + 4-amino-2-methyl-5-(diphosphooxymethyl)pyrimidine + 2 H(+) = thiamine phosphate + CO2 + diphosphate [RHEA:47848]
  4-methyl-5-(2-phosphooxyethyl)-thiazole + 4-amino-2-methyl-5-(diphosphooxymethyl)pyrimidine + H(+) = thiamine phosphate + diphosphate [RHEA:22328]
  2-[(2R,5Z)-2-carboxy-4-methylthiazol-5(2H)-ylidene]ethyl phosphate + 4-amino-2-methyl-5-(diphosphooxymethyl)pyrimidine + 2 H(+) = thiamine phosphate + CO2 + diphosphate [RHEA:47844]

Sub-pathway: thiamine diphosphate from thiamine phosphate
Step 1 of 1: thiamine-phosphate kinase (EC 2.7.4.16). Genes: thiL (EDC56_2070, A0A3N2DPC0)
  thiamine phosphate + ATP = thiamine diphosphate + ADP [RHEA:15913]

Not placed at a step:
Member: D-amino-acid oxidase (EC 1.4.3.3). Genes: EDC56_2063 (A0A3N2DPR2)
  a D-alpha-amino acid + O2 + H2O = a 2-oxocarboxylate + H2O2 + NH4(+) [RHEA:21816]
Member: tRNA uracil 4-sulfurtransferase (EC 2.8.1.4). Genes: thiI (EDC56_3103, A0A3N2DGE2)
  [ThiI sulfur-carrier protein]-S-sulfanyl-L-cysteine + a uridine in tRNA + 2 reduced [2Fe-2S]-[ferredoxin] + ATP + H(+) = [ThiI sulfur-carrier protein]-L-cysteine + a 4-thiouridine in tRNA + 2 oxidized [2Fe-2S]-[ferredoxin] + AMP + diphosphate [RHEA:24176]
  [ThiS sulfur-carrier protein]-C-terminal Gly-Gly-AMP + S-sulfanyl-L-cysteinyl-[cysteine desulfurase] + AH2 = [ThiS sulfur-carrier protein]-C-terminal-Gly-aminoethanethioate + L-cysteinyl-[cysteine desulfurase] + A + AMP + 2 H(+) [RHEA:43340]
Member: phosphomethylpyrimidine synthase (EC 4.1.99.17). Genes: thiC (EDC56_2064, A0A3N2DPB6)
  5-amino-1-(5-phospho-beta-D-ribosyl)imidazole + S-adenosyl-L-methionine = 4-amino-2-methyl-5-(phosphooxymethyl)pyrimidine + CO + 5'-deoxyadenosine + formate + L-methionine + 3 H(+) [RHEA:24840]
Member: thiazole synthase (EC 2.8.1.10). Genes: thiG (EDC56_2061, A0A3N2DP95)
  [ThiS sulfur-carrier protein]-C-terminal-Gly-aminoethanethioate + 2-iminoacetate + 1-deoxy-D-xylulose 5-phosphate = [ThiS sulfur-carrier protein]-C-terminal Gly-Gly + 2-[(2R,5Z)-2-carboxy-4-methylthiazol-5(2H)-ylidene]ethyl phosphate + 2 H2O + H(+) [RHEA:26297]
Other members. Genes: EDC56_3035 (A0A3N2DG67)
